Organism: Rattus norvegicus (translated from human by orthology)
Evidence: text mining, prediction, high-throughput screens or automatic expansion of pathway diagrams; not curated as such by hand

Text-mined or predicted regulation:
1. Transcription factors without a cited paper, each regulates transcription of [this gene product]: A0A8I5ZMQ8, Fos [PAZAR, DoRothEA confidence D]; Hinfp [ReMap, DoRothEA confidence D]

Target: Nt5dc2
Identifier: Q6Q0N3
Protein name: 5'-nucleotidase domain-containing protein 2